Lipid metabolism > sphingolipid metabolism > sphingolipid homeostasis > ceramidase activities > neutral ceramidase (NCER)
Physcomitrium patens, MapMan bin assignment (MapMan store resource 542)

Identifier: 5.4.6.1.1
Parent bin: Lipid metabolism > sphingolipid metabolism > sphingolipid homeostasis > ceramidase activities

Genes assigned to this bin (2):
- pp3c18_13580v3.1
- pp3c4_11160v3.1
